IMP biosynthesis via de novo pathway in Enterococcus dispar ATCC 51266

Class: Purine metabolism. Proteins placed by automatic annotation (unreviewed entries).

Sub-pathway: IMP from 5-formamido-1-(5-phospho-D-ribosyl)imidazole-4-carboxamide
Step 1 of 1: IMP cyclohydrolase (EC 3.5.4.10); phosphoribosylaminoimidazolecarboxamide formyltransferase (EC 2.1.2.3). Genes: purH (OMK_00544, S1N8M1)
  IMP + H2O = 5-formamido-1-(5-phospho-D-ribosyl)imidazole-4-carboxamide [RHEA:18445]
  (6R)-10-formyltetrahydrofolate + 5-amino-1-(5-phospho-beta-D-ribosyl)imidazole-4-carboxamide = 5-formamido-1-(5-phospho-D-ribosyl)imidazole-4-carboxamide + (6S)-5,6,7,8-tetrahydrofolate [RHEA:22192]

Sub-pathway: N(1)-(5-phospho-D-ribosyl)glycinamide from 5-phospho-alpha-D-ribose 1-diphosphate
Step 1 of 2: amidophosphoribosyltransferase (EC 2.4.2.14). Genes: purF (OMK_00541, S0KEM9)
  5-phospho-beta-D-ribosylamine + L-glutamate + diphosphate = 5-phospho-alpha-D-ribose 1-diphosphate + L-glutamine + H2O [RHEA:14905]
Step 2 of 2: phosphoribosylamine--glycine ligase (EC 6.3.4.13). Genes: purD (OMK_00545, S1NZ20)
  5-phospho-beta-D-ribosylamine + glycine + ATP = N(1)-(5-phospho-beta-D-ribosyl)glycinamide + ADP + phosphate + H(+) [RHEA:17453]

Sub-pathway: N(2)-formyl-N(1)-(5-phospho-D-ribosyl)glycinamide from N(1)-(5-phospho-D-ribosyl)glycinamide (10-formyl THF route)
Step 1 of 1: phosphoribosylglycinamide formyltransferase 1 (EC 2.1.2.2). Genes: purN (OMK_00543, S1NI42)
  N(1)-(5-phospho-beta-D-ribosyl)glycinamide + (6R)-10-formyltetrahydrofolate = N(2)-formyl-N(1)-(5-phospho-beta-D-ribosyl)glycinamide + (6S)-5,6,7,8-tetrahydrofolate + H(+) [RHEA:15053]

Sub-pathway: 5-amino-1-(5-phospho-D-ribosyl)imidazole from N(2)-formyl-N(1)-(5-phospho-D-ribosyl)glycinamide
Step 1 of 2: phosphoribosylformylglycinamidine synthase (EC 6.3.5.3). Genes: purS (OMK_00538, S0KE84), purL (OMK_00540, S0KVG0)
  N(2)-formyl-N(1)-(5-phospho-beta-D-ribosyl)glycinamide + L-glutamine + ATP + H2O = 2-formamido-N(1)-(5-O-phospho-beta-D-ribosyl)acetamidine + L-glutamate + ADP + phosphate + H(+) [RHEA:17129]
Step 1 of 2: phosphoribosylformylglycinamidine synthase (EC 6.3.5.3); glutaminase (EC 3.5.1.2). Genes: purQ (OMK_00539, S1N8M5)
  N(2)-formyl-N(1)-(5-phospho-beta-D-ribosyl)glycinamide + L-glutamine + ATP + H2O = 2-formamido-N(1)-(5-O-phospho-beta-D-ribosyl)acetamidine + L-glutamate + ADP + phosphate + H(+) [RHEA:17129]
  L-glutamine + H2O = L-glutamate + NH4(+) [RHEA:15889]
Step 2 of 2: phosphoribosylformylglycinamidine cyclo-ligase (EC 6.3.3.1). Genes: purM (OMK_00542, S0KST2)
  2-formamido-N(1)-(5-O-phospho-beta-D-ribosyl)acetamidine + ATP = 5-amino-1-(5-phospho-beta-D-ribosyl)imidazole + ADP + phosphate + H(+) [RHEA:23032]

Sub-pathway: 5-amino-1-(5-phospho-D-ribosyl)imidazole-4-carboxylate from 5-amino-1-(5-phospho-D-ribosyl)imidazole (N5-CAIR route)
Step 1 of 2: 5-(carboxyamino)imidazole ribonucleotide synthase (EC 6.3.4.18). Genes: purK (OMK_00534, S1N8M9)
  5-amino-1-(5-phospho-beta-D-ribosyl)imidazole + hydrogencarbonate + ATP = 5-carboxyamino-1-(5-phospho-D-ribosyl)imidazole + ADP + phosphate + 2 H(+) [RHEA:19317]
Step 2 of 2: 5-(carboxyamino)imidazole ribonucleotide mutase (EC 5.4.99.18). Genes: purE (OMK_00533, S0KE77)
  5-carboxyamino-1-(5-phospho-D-ribosyl)imidazole + H(+) = 5-amino-1-(5-phospho-D-ribosyl)imidazole-4-carboxylate [RHEA:13193]

Sub-pathway: 5-amino-1-(5-phospho-D-ribosyl)imidazole-4-carboxamide from 5-amino-1-(5-phospho-D-ribosyl)imidazole-4-carboxylate
Step 1 of 2: phosphoribosylaminoimidazolesuccinocarboxamide synthase (EC 6.3.2.6). Genes: purC (OMK_00537, S0KSS7)
  5-amino-1-(5-phospho-D-ribosyl)imidazole-4-carboxylate + L-aspartate + ATP = (2S)-2-[5-amino-1-(5-phospho-beta-D-ribosyl)imidazole-4-carboxamido]succinate + ADP + phosphate + 2 H(+) [RHEA:22628]
Step 2 of 2: adenylosuccinate lyase (EC 4.3.2.2). Genes: OMK_00535 (S1NZ30)
  N(6)-(1,2-dicarboxyethyl)-AMP = fumarate + AMP [RHEA:16853]
  (2S)-2-[5-amino-1-(5-phospho-beta-D-ribosyl)imidazole-4-carboxamido]succinate = 5-amino-1-(5-phospho-beta-D-ribosyl)imidazole-4-carboxamide + fumarate [RHEA:23920]
